Organism: Botrytis porri. Proteins placed by automatic annotation (unreviewed entries).

Sub-pathway: L-kynurenine from L-tryptophan
Step 2 of 2: arylformamidase (EC 3.5.1.9). Genes: BPOR_0048g00150 (A0A4Z1L2C9)
  N-formyl-L-kynurenine + H2O = L-kynurenine + formate + H(+) [RHEA:13009]

Pathway: L-tryptophan degradation via kynurenine pathway (amino-acid degradation) in Botrytis porri.
